(S)-3-hydroxy-3-methylglutaryl-CoA degradation in Marinobacter lutaoensis

Class: Metabolic intermediate metabolism. Proteins placed by automatic annotation (unreviewed entries).

Sub-pathway: acetoacetate from (S)-3-hydroxy-3-methylglutaryl-CoA
Step 1 of 1: hydroxymethylglutaryl-CoA lyase (EC 4.1.3.4). Genes: BTO32_08425 (A0A1V2DTI0)
  (3S)-3-hydroxy-3-methylglutaryl-CoA = acetoacetate + acetyl-CoA [RHEA:24404]
